Folate biosynthesis - Klebsiella africana
KEGG pathway kar00790
Organism: Klebsiella africana (Prokaryotes > Bacteria > Enterobacteria > Klebsiella)
Projected from a reference pathway through KEGG orthologs, so not all of it need apply to this organism.
Class: Metabolism > Metabolism of cofactors and vitamins

## Tetrahydrofolate biosynthesis, GTP => THF (module M00126, complete in this genome)
(1) GTP => Formamidopyrimidine nucleoside triphosphate. GTP + H2O <=> Formamidopyrimidine nucleoside triphosphate (R00428, EC 3.5.4.16). Catalysed by GTP cyclohydrolase IA: folE (LGL98_07825).
(2) Formamidopyrimidine nucleoside triphosphate => 2,5-Diaminopyrimidine nucleoside triphosphate. Formamidopyrimidine nucleoside triphosphate + H2O <=> 2,5-Diaminopyrimidine nucleoside triphosphate + Formate (R05046, EC 3.5.4.16). Catalysed by GTP cyclohydrolase IA: folE.
(3) 2,5-Diaminopyrimidine nucleoside triphosphate <=> 2,5-Diamino-6-(5'-triphosphoryl-3',4'-trihydroxy-2'-oxopentyl)-amino-4-oxopyrimidine (R05048, EC 3.5.4.16). Catalysed by GTP cyclohydrolase IA: folE.
(4) 2,5-Diamino-6-(5'-triphosphoryl-3',4'-trihydroxy-2'-oxopentyl)-amino-4-oxopyrimidine => 7,8-Dihydroneopterin 3'-triphosphate. 7,8-Dihydroneopterin 3'-triphosphate + H2O <=> 2,5-Diamino-6-(5'-triphosphoryl-3',4'-trihydroxy-2'-oxopentyl)-amino-4-oxopyrimidine (R04639, EC 3.5.4.16). Catalysed by GTP cyclohydrolase IA: folE.
(5) 7,8-Dihydroneopterin 3'-triphosphate => Dihydroneopterin phosphate. 7,8-Dihydroneopterin 3'-triphosphate + H2O <=> Dihydroneopterin phosphate + Diphosphate (R04638, EC 3.6.1.67). Catalysed by dihydroneopterin triphosphate diphosphatase: nudB (LGL98_09000).
(6) Dihydroneopterin phosphate => 7,8-Dihydroneopterin. Reaction R04621. No gene is listed for this step.
Alternative to steps 5-6: 7,8-Dihydroneopterin 3'-triphosphate => 7,8-Dihydroneopterin. 7,8-Dihydroneopterin 3'-triphosphate + 3 H2O <=> 7,8-Dihydroneopterin + 3 Orthophosphate (R04620, EC 3.1.3.1). Catalysed by alkaline phosphatase: phoA (LGL98_19725).
(7) 7,8-Dihydroneopterin => 6-(Hydroxymethyl)-7,8-dihydropterin. 7,8-Dihydroneopterin <=> Glycolaldehyde + 6-(Hydroxymethyl)-7,8-dihydropterin (R03504, EC 4.1.2.25). Catalysed by 7,8-dihydroneopterin aldolase/epimerase/oxygenase: folB (LGL98_03395).
(8) 6-(Hydroxymethyl)-7,8-dihydropterin => 6-Hydroxymethyl-7,8-dihydropterin diphosphate. ATP + 6-(Hydroxymethyl)-7,8-dihydropterin <=> AMP + 6-Hydroxymethyl-7,8-dihydropterin diphosphate (R03503, EC 2.7.6.3). Catalysed by 2-amino-4-hydroxy-6-hydroxymethyldihydropteridine diphosphokinase: folK (LGL98_20720).
(9) From the product of step 7: 6-(Hydroxymethyl)-7,8-dihydropterin => Dihydropteroate. 6-(Hydroxymethyl)-7,8-dihydropterin + 4-Aminobenzoate <=> Dihydropteroate + H2O (R03066, EC 2.5.1.15). Catalysed by dihydropteroate synthase: folP (LGL98_02705).
(10) From the product of step 8: 6-Hydroxymethyl-7,8-dihydropterin diphosphate => Dihydropteroate. 6-Hydroxymethyl-7,8-dihydropterin diphosphate + 4-Aminobenzoate <=> Diphosphate + Dihydropteroate (R03067, EC 2.5.1.15). Catalysed by dihydropteroate synthase: folP.
(11) Dihydropteroate => Dihydrofolate. ATP + Dihydropteroate + L-Glutamate <=> ADP + Orthophosphate + Dihydrofolate (R02237, EC 6.3.2.12, 6.3.2.17). Catalysed by dihydrofolate synthase / folylpolyglutamate synthase: folC (LGL98_07225).
(12) Dihydrofolate <=> Tetrahydrofolate. Tetrahydrofolate + NAD+ <=> Dihydrofolate + NADH + H+ (R00936, EC 1.5.1.3). Catalysed by dihydrofolate reductase: folA (LGL98_21215); dihydromonapterin reductase / dihydrofolate reductase: folM (LGL98_13680). Alternatively: Tetrahydrofolate + NADP+ <=> Dihydrofolate + NADPH + H+ (R00939, EC 1.5.1.3). Catalysed by dihydrofolate reductase: folA; dihydromonapterin reductase / dihydrofolate reductase: folM.

## PreQ1 biosynthesis, GTP => 7-Aminomethyl-7-deazaguanine (module M00988, complete in this genome)
(1) GTP => Formamidopyrimidine nucleoside triphosphate. Reaction R00428 (folE), as in step 1 of module M00126.
(2) Formamidopyrimidine nucleoside triphosphate => 2,5-Diaminopyrimidine nucleoside triphosphate. Reaction R05046 (folE), as in step 2 of module M00126.
(3) 2,5-Diaminopyrimidine nucleoside triphosphate => 2,5-Diamino-6-(5'-triphosphoryl-3',4'-trihydroxy-2'-oxopentyl)-amino-4-oxopyrimidine. Reaction R05048 (folE), as in step 3 of module M00126.
(4) 2,5-Diamino-6-(5'-triphosphoryl-3',4'-trihydroxy-2'-oxopentyl)-amino-4-oxopyrimidine => 7,8-Dihydroneopterin 3'-triphosphate. Reaction R04639 (folE), as in step 4 of module M00126.
(5) 7,8-Dihydroneopterin 3'-triphosphate => 6-Carboxy-5,6,7,8-tetrahydropterin. 7,8-Dihydroneopterin 3'-triphosphate + H2O <=> 6-Carboxy-5,6,7,8-tetrahydropterin + Acetaldehyde + Triphosphate (R09959, EC 4.1.2.50). Catalysed by 6-pyruvoyltetrahydropterin/6-carboxytetrahydropterin synthase: queD (LGL98_05025).
(6) 6-Carboxy-5,6,7,8-tetrahydropterin => 7-Carboxy-7-carbaguanine. 6-Carboxy-5,6,7,8-tetrahydropterin <=> 7-Carboxy-7-carbaguanine + Ammonia (R10002, EC 4.3.99.3). Catalysed by 7-carboxy-7-deazaguanine synthase: queE (LGL98_04970).
(7) 7-Carboxy-7-carbaguanine => 7-Cyano-7-carbaguanine. 2 ATP + Ammonia + 7-Carboxy-7-carbaguanine <=> 2 AMP + 2 Diphosphate + 7-Cyano-7-carbaguanine (R09978, EC 6.3.4.20). Catalysed by 7-cyano-7-deazaguanine synthase: queC (LGL98_19315).
(8) 7-Cyano-7-carbaguanine => 7-Aminomethyl-7-carbaguanine. 7-Aminomethyl-7-carbaguanine + 2 NADP+ <=> 7-Cyano-7-carbaguanine + 2 NADPH + 2 H+ (R07605, EC 1.7.1.13). Catalysed by 7-cyano-7-deazaguanine reductase: queF (LGL98_04890).

## Molybdenum cofactor biosynthesis, GTP => molybdenum cofactor (module M00880, complete in this genome)
(1) GTP => (8S)-3',8-Cyclo-7,8-dihydroguanosine 5'-triphosphate. GTP + S-Adenosyl-L-methionine + Reduced acceptor <=> (8S)-3',8-Cyclo-7,8-dihydroguanosine 5'-triphosphate + 5'-Deoxyadenosine + L-Methionine + Acceptor (R09394, EC 4.1.99.22). Catalysed by GTP 3',8-cyclase: moaA (LGL98_17235).
(2) (8S)-3',8-Cyclo-7,8-dihydroguanosine 5'-triphosphate => Precursor Z. (8S)-3',8-Cyclo-7,8-dihydroguanosine 5'-triphosphate + H2O <=> Precursor Z + Diphosphate (R11372, EC 4.6.1.17). Catalysed by cyclic pyranopterin monophosphate synthase: moaC (LGL98_17225).
(3) Precursor Z => Molybdopterin. Precursor Z + 2 Thiocarboxy-[sulfur-carrier protein] <=> Molybdopterin + 2 Sulfur-carrier protein (R09395, EC 2.8.1.12). Catalysed by molybdopterin synthase catalytic subunit: moaE (LGL98_17215).
(4) Molybdopterin => Adenylated molybdopterin. ATP + Molybdopterin <=> Diphosphate + Adenylated molybdopterin (R09726, EC 2.7.7.75). Catalysed by molybdopterin adenylyltransferase: moaB (LGL98_17230); molybdopterin adenylyltransferase: mog (LGL98_21370).
(5) Adenylated molybdopterin => Molybdoenzyme molybdenum cofactor. Adenylated molybdopterin + Molybdate <=> Molybdoenzyme molybdenum cofactor + AMP + H2O (R09735, EC 2.10.1.1). Catalysed by molybdopterin molybdotransferase: moeA (LGL98_16985).

## Further reactions
GTP => 2,5-Diamino-6-(5-phospho-D-ribosylamino)pyrimidin-4(3H)-one. GTP + 4 H2O <=> Formate + 2,5-Diamino-6-(5-phospho-D-ribosylamino)pyrimidin-4(3H)-one + 2 Orthophosphate (R00425, EC 3.5.4.25). Catalysed by GTP cyclohydrolase II: ribA (LGL98_14615).
7,8-Dihydroneopterin 3'-triphosphate => 6-Pyruvoyltetrahydropterin. 7,8-Dihydroneopterin 3'-triphosphate <=> 6-Pyruvoyltetrahydropterin + Triphosphate (R04286, EC 4.2.3.12). Catalysed by 6-pyruvoyltetrahydropterin/6-carboxytetrahydropterin synthase: queD.
7,8-Dihydroneopterin 3'-triphosphate <=> 7,8-Dihydromonapterin 3'-triphosphate (R11082, EC 5.1.99.7). Catalysed by D-erythro-7,8-dihydroneopterin triphosphate epimerase: folX (LGL98_07320).
7,8-Dihydroneopterin => 7,8-Dihydroxanthopterin. 7,8-Dihydroneopterin + Oxygen <=> 7,8-Dihydroxanthopterin + Formate + Glycolaldehyde (R11037, EC 1.13.11.81). Catalysed by 7,8-dihydroneopterin aldolase/epimerase/oxygenase: folB.
7,8-Dihydroneopterin <=> 7,8-Dihydromonapterin (R11073, EC 5.1.99.8). Catalysed by 7,8-dihydroneopterin aldolase/epimerase/oxygenase: folB.
7,8-Dihydromonapterin => 5,6,7,8-Tetrahydromonapterin. 5,6,7,8-Tetrahydromonapterin + NADP+ <=> 7,8-Dihydromonapterin + NADPH + H+ (R11019, EC 1.5.1.50). Catalysed by dihydromonapterin reductase / dihydrofolate reductase: folM.
Dihydrofolate <=> Folate. Dihydrofolate + NAD+ <=> Folate + NADH + H+ (R02235, EC 1.5.1.3). Catalysed by dihydrofolate reductase: folA.
Folate => Tetrahydrofolate. Tetrahydrofolate + 2 NAD+ <=> Folate + 2 NADH + 2 H+ (R00937, EC 1.5.1.3). Catalysed by dihydrofolate reductase: folA.
Tetrahydrofolate <=> THF-L-glutamate. ATP + Tetrahydrofolate + L-Glutamate <=> ADP + Orthophosphate + THF-L-glutamate (R00942, EC 6.3.2.17). Catalysed by dihydrofolate synthase / folylpolyglutamate synthase: folC.
Folate => Tetrahydrofolate. Tetrahydrofolate + 2 NADP+ <=> Folate + 2 NADPH + 2 H+ (R00940, EC 1.5.1.3). Catalysed by dihydrofolate reductase: folA.
Dihydrofolate <=> Folate. Dihydrofolate + NADP+ <=> Folate + NADPH + H+ (R02236, EC 1.5.1.3). Catalysed by dihydrofolate reductase: folA.
7,8-Dihydrobiopterin => Tetrahydrobiopterin. Tetrahydrobiopterin + NADP+ <=> 7,8-Dihydrobiopterin + NADPH + H+ (R11765, EC 1.5.1.3). Catalysed by dihydrofolate reductase: folA.
Molybdoenzyme molybdenum cofactor => Guanylyl molybdenum cofactor. Molybdoenzyme molybdenum cofactor + GTP <=> Guanylyl molybdenum cofactor + Diphosphate (R11581, EC 2.7.7.77). Catalysed by molybdenum cofactor guanylyltransferase: mobA (LGL98_24890).
Chorismate => 4-Amino-4-deoxychorismate. Chorismate + L-Glutamine <=> 4-Amino-4-deoxychorismate + L-Glutamate (R01716, EC 2.6.1.85). Catalysed by para-aminobenzoate synthetase component II: pabA (LGL98_01885); para-aminobenzoate synthetase component I: pabB (LGL98_09285).
4-Amino-4-deoxychorismate => 4-Aminobenzoate. 4-Amino-4-deoxychorismate <=> 4-Aminobenzoate + Pyruvate (R05553, EC 4.1.3.38). Catalysed by 4-amino-4-deoxychorismate lyase: pabC (LGL98_15765).
THF-polyglutamate <=> THF-polyglutamate. ATP + THF-polyglutamate(n) + L-Glutamate <=> ADP + Orthophosphate + THF-polyglutamate(n+1) (R04241, EC 6.3.2.17). Catalysed by dihydrofolate synthase / folylpolyglutamate synthase: folC.

## Modules complete in this genome
Tetrahydrofolate biosynthesis, GTP => THF (M00126)
Molybdenum cofactor biosynthesis, GTP => molybdenum cofactor (M00880)
PreQ1 biosynthesis, GTP => 7-Aminomethyl-7-deazaguanine (M00988)
